L-histidine degradation into L-glutamate in Deferribacter desulfuricans SSM1

Class: Amino-acid degradation. Proteins placed by automatic annotation (unreviewed entries).

Sub-pathway: N-formimidoyl-L-glutamate from L-histidine
Step 1 of 3: histidine ammonia-lyase (EC 4.3.1.3). Genes: hutH (DEFDS_0934, D3PCT3)
  L-histidine = trans-urocanate + NH4(+) [RHEA:21232]
Step 2 of 3: urocanate hydratase (EC 4.2.1.49). Genes: hutU (DEFDS_0935, D3PCT4)
  4-imidazolone-5-propanoate = trans-urocanate + H2O [RHEA:13101]
Step 3 of 3: imidazolonepropionase (EC 3.5.2.7). Genes: hutI (DEFDS_0937, D3PCT6)
  4-imidazolone-5-propanoate + H2O = N-formimidoyl-L-glutamate [RHEA:23660]

Sub-pathway: L-glutamate from N-formimidoyl-L-glutamate (hydrolase route)
Step 1 of 1: formimidoylglutamase (EC 3.5.3.8). Genes: hutG (DEFDS_0936, D3PCT5)
  N-formimidoyl-L-glutamate + H2O = formamide + L-glutamate [RHEA:22492]
